A KEGG organism pathway
Organism: Methylomonas methanica (Prokaryotes > Bacteria > other Gammaproteobacteria > Methylomonas)
Projected from a reference pathway through KEGG orthologs, so not all of it need apply to this organism.

[Genes]
* Metme_0256: D-alanine--D-alanine ligase [K01921; EC 6.3.2.4]
* Metme_2756: Alanine racemase [K01775; EC 5.1.1.1]
* Metme_0263: UDP-N-acetylmuramoylalanyl-D-glutamyl-2,6-diaminopimelate/D-alanyl-D-alanyl ligase [K01929; EC 6.3.2.10]
* Metme_0262: Phospho-N-acetylmuramoyl-pentapeptide-transferase [K01000; EC 2.7.8.13]
* Metme_0259: UDP-N-acetylglucosamine--N-acetylmuramyl-(pentapeptide) pyrophosphoryl-undecaprenol N-acetylglucosamine transferase [K02563; EC 2.4.1.227]

The pathway described above: Vancomycin resistance - Methylomonas methanica
KEGG pathway mmt01502
Class: Human Diseases > Drug resistance: antimicrobial

Vancomycin (VCM) is a glycopeptide antibiotic agent that inhibits the synthesis of peptidolgycan in the production of bacterial cell walls. It is active in most Gram-positive bacteria and acts by binding to the D-Ala-D-Ala C-terminus of pentapeptide, thus blocking the addition of subunits to the peptidoglycan backbone. The resistance to VCM was first described among enterococci in the late 1980s in Europe. Subsequently, vancomycin-resistant enteococci (VRE) have been observed in many countries. The genes encoding resistance are carried on plasmids that can tranfer themselves from cell to cell and on tranponsons that can jump from plamids to the chromosome. Up to now, at least six resistance operon types are characterized, namely VanA, VanB, VanC, VanD, VanE and VanG. The VanA and VanB operons are detected on plasmids or in the chromosome, whereas the rest are found in the chromosome. In addition, Streptomyces, which is non-pathogenic, non-glycopeptide-producing actinomycete, also shows high-level resistance to VCM. In Streptomyces, novel genes (vanK and vanJ) are characterized with no counterparts found in the resistance clusters of pathogenic bacteria. The expression of vancomycin resistance pathway is induced by the VanS-VanR two component system, and D-Ala-D-Lac or D-Ala-D-Ser dipsipeptides are formed in place of D-Ala-D-Ala dipeptide. Thus, VCM cannot bind to pentadepsipeptide[D-Lac] or pentadepsipeptide[D-Ser]. The D-Ala-D-Lac variation shows high levels of resistance to VCM, especially in VanA type, wheras the D-Ala-D-Ser variation shows low levels of resistance. The modified pepidoglycan can interact with cross-linking enzymes (PBPs), thus cell wall is successfully formed.
